Halobacterium sp. BOL4-2

Carbohydrate-active enzymes of this genome, by CAZy family (locus or protein name [GenBank protein]).
Taxonomy ID: 2810537
Lineage: cellular organisms; Archaea; Methanobacteriati; Methanobacteriota; Stenosarchaea group; Halobacteria; Halobacteriales; Halobacteriaceae; Halobacterium; unclassified Halobacterium
Glycoside Hydrolases (GH) in 2 proteins; GlycosylTransferases (GT) in 19 proteins; Polysaccharide Lyases (PL) in 1 proteins; Carbohydrate-Binding Modules (CBM) in 3 proteins

GT2
  JRZ79_00225 [QRY24866.1]
  JRZ79_01090 [QRY25026.1]
  JRZ79_01175 [QRY25041.1]
  JRZ79_04095 [QRY25595.1]
  JRZ79_04090 [QRY25594.1]
  JRZ79_03520 [QRY25484.1]
  JRZ79_04045 (AglJ) [QRY25585.1]
  JRZ79_08020 [QRY24352.1]
GT4
  JRZ79_00240 [QRY24868.1]
  JRZ79_02285 [QRY25253.1]
  JRZ79_03915 [QRY25559.1]
  JRZ79_00190 [QRY24859.1]
  JRZ79_01515 [QRY25105.1]
  JRZ79_02290 [QRY25254.2]
GT66
  JRZ79_00020 [QRY24829.1]
  JRZ79_04100 [QRY25596.1]
GT75
  JRZ79_03545 [QRY25489.1]
GT81
  JRZ79_01000 [QRY25008.1]
GTnc
  JRZ79_04080 [QRY25592.1]
PL12
  JRZ79_00205 (fragment) [QRY24862.1]
CBM5
  JRZ79_03140 [QRY25414.1]
CBM5+GH18
  JRZ79_03135 [QRY25413.1]
  JRZ79_03130 [QRY25412.1]